Organism: Zoysia pacifica
Source: PlantRegMap (part 3 of 15)

Genes with the motif in their promoter, continued:
Zpz_sc00119.1.g00260.1.sm.mk, Zpz_sc00119.1.g00290.1.am.mk, Zpz_sc00119.1.g00300.1.sm.mkhc, Zpz_sc00119.1.g00310.1.sm.mkhc, Zpz_sc00119.1.g00330.1.am.mk, Zpz_sc00119.1.g00490.1.am.mk, Zpz_sc00119.1.g00570.1.am.mk, Zpz_sc00120.1.g00020.1.am.mk, Zpz_sc00120.1.g00030.1.am.mk, Zpz_sc00120.1.g00080.1.am.mk, Zpz_sc00120.1.g00090.1.am.mkhc, Zpz_sc00120.1.g00130.1.sm.mkhc, Zpz_sc00120.1.g00190.1.sm.mk, Zpz_sc00120.1.g00300.1.am.mk, Zpz_sc00120.1.g00350.1.sm.mk, Zpz_sc00120.1.g00360.1.sm.mk, Zpz_sc00120.1.g00370.1.am.mk, Zpz_sc00120.1.g00390.1.sm.mkhc, Zpz_sc00120.1.g00550.1.am.mkhc, Zpz_sc00120.1.g00560.1.sm.mkhc, Zpz_sc00120.1.g00680.1.sm.mkhc, Zpz_sc00120.1.g00700.1.sm.mkhc, Zpz_sc00120.1.g00790.1.sm.mk, Zpz_sc00120.1.g00840.1.sm.mk, Zpz_sc00120.1.g00850.1.sm.mkhc,
Zpz_sc00121.1.g00050.1.sm.mk, Zpz_sc00121.1.g00090.1.am.mk, Zpz_sc00121.1.g00220.1.sm.mkhc, Zpz_sc00121.1.g00240.1.sm.mk, Zpz_sc00121.1.g00250.1.sm.mkhc, Zpz_sc00121.1.g00260.1.sm.mk, Zpz_sc00121.1.g00270.1.am.mk, Zpz_sc00121.1.g00280.1.am.mk, Zpz_sc00121.1.g00330.1.am.mk, Zpz_sc00121.1.g00340.1.sm.mk, Zpz_sc00121.1.g00400.1.sm.mkhc, Zpz_sc00121.1.g00410.1.sm.mkhc, Zpz_sc00121.1.g00430.1.sm.mkhc, Zpz_sc00121.1.g00480.1.am.mk, Zpz_sc00121.1.g00530.1.am.mkhc, Zpz_sc00121.1.g00540.1.am.mk, Zpz_sc00121.1.g00550.1.es.mkhc, Zpz_sc00121.1.g00560.1.sm.mkhc, Zpz_sc00121.1.g00590.1.sm.mkhc, Zpz_sc00121.1.g00630.1.am.mkhc, Zpz_sc00121.1.g00680.1.sm.mkhc, Zpz_sc00122.1.g00100.1.sm.mk, Zpz_sc00122.1.g00180.1.am.mk, Zpz_sc00122.1.g00220.1.sm.mkhc, Zpz_sc00122.1.g00230.1.am.mk,
Zpz_sc00123.1.g00070.1.sm.mk, Zpz_sc00123.1.g00130.1.sm.mkhc, Zpz_sc00123.1.g00200.1.sm.mk, Zpz_sc00123.1.g00330.1.am.mkhc, Zpz_sc00124.1.g00110.1.am.mk, Zpz_sc00124.1.g00120.1.am.mk, Zpz_sc00124.1.g00130.1.am.mk, Zpz_sc00124.1.g00140.1.sm.mkhc, Zpz_sc00124.1.g00160.1.sm.mkhc, Zpz_sc00124.1.g00170.1.sm.mk, Zpz_sc00124.1.g00180.1.sm.mk, Zpz_sc00124.1.g00210.1.am.mk, Zpz_sc00124.1.g00220.1.sm.mkhc, Zpz_sc00124.1.g00300.1.am.mk, Zpz_sc00124.1.g00310.1.am.mk, Zpz_sc00124.1.g00320.1.am.mk, Zpz_sc00124.1.g00340.1.am.mk, Zpz_sc00124.1.g00360.1.sm.mkhc, Zpz_sc00124.1.g00390.1.sm.mk, Zpz_sc00124.1.g00500.1.sm.mk, Zpz_sc00124.1.g00540.1.sm.mk, Zpz_sc00124.1.g00590.1.sm.mkhc, Zpz_sc00124.1.g00650.1.sm.mkhc, Zpz_sc00124.1.g00720.1.sm.mkhc, Zpz_sc00124.1.g00750.1.am.mkhc,
Zpz_sc00124.1.g00760.1.sm.mkhc, Zpz_sc00125.1.g00040.1.am.mk, Zpz_sc00125.1.g00190.1.am.mk, Zpz_sc00125.1.g00230.1.sm.mkhc, Zpz_sc00125.1.g00340.1.sm.mkhc, Zpz_sc00125.1.g00350.1.sm.mkhc, Zpz_sc00125.1.g00360.1.sm.mk, Zpz_sc00125.1.g00370.1.sm.mk, Zpz_sc00126.1.g00120.1.sm.mk, Zpz_sc00126.1.g00190.1.sm.mk, Zpz_sc00126.1.g00200.1.am.mk, Zpz_sc00127.1.g00050.1.sm.mkhc, Zpz_sc00127.1.g00100.1.sm.mkhc, Zpz_sc00127.1.g00120.1.sm.mk, Zpz_sc00127.1.g00240.1.sm.mk, Zpz_sc00127.1.g00290.1.sm.mkhc, Zpz_sc00127.1.g00300.1.sm.mk, Zpz_sc00127.1.g00320.1.sm.mkhc, Zpz_sc00127.1.g00350.1.sm.mkhc, Zpz_sc00127.1.g00390.1.sm.mkhc, Zpz_sc00127.1.g00430.1.sm.mk, Zpz_sc00127.1.g00470.1.sm.mkhc, Zpz_sc00127.1.g00480.1.sm.mkhc, Zpz_sc00127.1.g00560.1.sm.mk, Zpz_sc00127.1.g00590.1.sm.mk,
Zpz_sc00127.1.g00610.1.sm.mkhc, Zpz_sc00127.1.g00620.1.sm.mkhc, Zpz_sc00129.1.g00230.1.am.mk, Zpz_sc00130.1.g00030.1.sm.mkhc, Zpz_sc00130.1.g00050.1.am.mk, Zpz_sc00130.1.g00070.1.am.mk, Zpz_sc00130.1.g00110.1.sm.mkhc, Zpz_sc00130.1.g00140.1.sm.mk, Zpz_sc00130.1.g00180.1.sm.mkhc, Zpz_sc00130.1.g00220.1.am.mk, Zpz_sc00130.1.g00240.1.am.mk, Zpz_sc00130.1.g00250.1.sm.mkhc, Zpz_sc00130.1.g00270.1.sm.mkhc, Zpz_sc00130.1.g00290.1.sm.mk, Zpz_sc00130.1.g00380.1.sm.mkhc, Zpz_sc00130.1.g00450.1.sm.mkhc, Zpz_sc00130.1.g00500.1.sm.mk, Zpz_sc00130.1.g00560.1.sm.mkhc, Zpz_sc00130.1.g00630.1.am.mk, Zpz_sc00131.1.g00130.1.am.mk, Zpz_sc00131.1.g00150.1.am.mk, Zpz_sc00131.1.g00200.1.sm.mk, Zpz_sc00132.1.g00030.1.am.mk, Zpz_sc00132.1.g00070.1.am.mk, Zpz_sc00132.1.g00110.1.am.mk,
Zpz_sc00132.1.g00130.1.sm.mk, Zpz_sc00132.1.g00140.1.am.mk, Zpz_sc00132.1.g00340.1.sm.mkhc, Zpz_sc00132.1.g00380.1.es.mkhc, Zpz_sc00132.1.g00530.1.sm.mk, Zpz_sc00132.1.g00650.1.am.mk, Zpz_sc00133.1.g00010.1.am.mk, Zpz_sc00133.1.g00020.1.am.mk, Zpz_sc00133.1.g00060.1.am.mk, Zpz_sc00133.1.g00090.1.am.mk, Zpz_sc00133.1.g00180.1.sm.mk, Zpz_sc00134.1.g00030.1.sm.mk, Zpz_sc00134.1.g00110.1.am.mkhc, Zpz_sc00134.1.g00120.1.sm.mkhc, Zpz_sc00134.1.g00260.1.es.mkhc, Zpz_sc00134.1.g00280.1.sm.mkhc, Zpz_sc00134.1.g00310.1.sm.mkhc, Zpz_sc00134.1.g00330.1.am.mkhc, Zpz_sc00134.1.g00340.1.am.mk, Zpz_sc00134.1.g00410.1.sm.mk, Zpz_sc00134.1.g00600.1.sm.mk, Zpz_sc00134.1.g00610.1.sm.mkhc, Zpz_sc00134.1.g00690.1.sm.mkhc, Zpz_sc00134.1.g00740.1.am.mk, Zpz_sc00135.1.g00080.1.sm.mkhc,
Zpz_sc00135.1.g00130.1.sm.mkhc, Zpz_sc00135.1.g00210.1.am.mk, Zpz_sc00135.1.g00230.1.sm.mk, Zpz_sc00135.1.g00300.1.am.mk, Zpz_sc00135.1.g00330.1.am.mkhc, Zpz_sc00136.1.g00120.1.es.mkhc, Zpz_sc00136.1.g00150.1.am.mk, Zpz_sc00137.1.g00020.1.sm.mk, Zpz_sc00137.1.g00040.1.sm.mkhc, Zpz_sc00137.1.g00050.1.sm.mk, Zpz_sc00137.1.g00100.1.am.mk, Zpz_sc00137.1.g00120.1.sm.mk, Zpz_sc00137.1.g00210.1.sm.mkhc, Zpz_sc00137.1.g00290.1.sm.mkhc, Zpz_sc00137.1.g00310.1.sm.mk, Zpz_sc00137.1.g00340.1.sm.mk, Zpz_sc00137.1.g00350.1.am.mk, Zpz_sc00137.1.g00370.1.am.mk, Zpz_sc00137.1.g00380.1.sm.mk, Zpz_sc00137.1.g00410.1.am.mk, Zpz_sc00138.1.g00010.1.am.mk, Zpz_sc00138.1.g00100.1.sm.mkhc, Zpz_sc00138.1.g00150.1.sm.mkhc, Zpz_sc00139.1.g00010.1.sm.mk, Zpz_sc00139.1.g00180.1.am.mk,
Zpz_sc00139.1.g00190.1.sm.mk, Zpz_sc00139.1.g00260.1.sm.mk, Zpz_sc00140.1.g00090.1.am.mk, Zpz_sc00140.1.g00100.1.sm.mkhc, Zpz_sc00140.1.g00140.1.sm.mkhc, Zpz_sc00140.1.g00150.1.sm.mk, Zpz_sc00140.1.g00170.1.am.mk, Zpz_sc00140.1.g00180.1.sm.mk, Zpz_sc00140.1.g00190.1.sm.mk, Zpz_sc00140.1.g00220.1.sm.mkhc, Zpz_sc00140.1.g00240.1.sm.mk, Zpz_sc00140.1.g00300.1.sm.mkhc, Zpz_sc00140.1.g00370.1.sm.mk, Zpz_sc00140.1.g00380.1.am.mkhc, Zpz_sc00140.1.g00440.1.sm.mkhc, Zpz_sc00140.1.g00490.1.am.mkhc, Zpz_sc00140.1.g00500.1.am.mk, Zpz_sc00140.1.g00630.1.am.mkhc, Zpz_sc00140.1.g00670.1.sm.mk, Zpz_sc00141.1.g00050.1.am.mk, Zpz_sc00141.1.g00080.1.sm.mkhc, Zpz_sc00141.1.g00100.1.sm.mkhc, Zpz_sc00141.1.g00110.1.sm.mk, Zpz_sc00141.1.g00120.1.am.mk, Zpz_sc00141.1.g00340.1.sm.mk,
Zpz_sc00141.1.g00440.1.am.mk, Zpz_sc00141.1.g00450.1.am.mk, Zpz_sc00142.1.g00030.1.am.mk, Zpz_sc00142.1.g00050.1.am.mkhc, Zpz_sc00142.1.g00170.1.am.mk, Zpz_sc00142.1.g00180.1.am.mk, Zpz_sc00142.1.g00190.1.am.mk, Zpz_sc00142.1.g00280.1.sm.mkhc, Zpz_sc00142.1.g00350.1.am.mk, Zpz_sc00142.1.g00420.1.sm.mk, Zpz_sc00142.1.g00490.1.am.mkhc, Zpz_sc00142.1.g00550.1.sm.mkhc, Zpz_sc00142.1.g00630.1.sm.mkhc, Zpz_sc00142.1.g00640.1.sm.mk, Zpz_sc00142.1.g00720.1.am.mk, Zpz_sc00143.1.g00030.1.sm.mk, Zpz_sc00143.1.g00050.1.am.mkhc, Zpz_sc00143.1.g00080.1.am.mkhc, Zpz_sc00143.1.g00200.1.sm.mkhc, Zpz_sc00143.1.g00220.1.sm.mk, Zpz_sc00143.1.g00230.1.sm.mk, Zpz_sc00143.1.g00250.1.sm.mkhc, Zpz_sc00143.1.g00420.1.am.mk, Zpz_sc00143.1.g00510.1.sm.mk, Zpz_sc00143.1.g00540.1.sm.mkhc,
Zpz_sc00143.1.g00550.1.sm.mk, Zpz_sc00143.1.g00560.1.sm.mk, Zpz_sc00143.1.g00570.1.sm.mkhc, Zpz_sc00144.1.g00160.1.sm.mkhc, Zpz_sc00145.1.g00050.1.am.mk, Zpz_sc00145.1.g00090.1.sm.mk, Zpz_sc00145.1.g00200.1.sm.mkhc, Zpz_sc00145.1.g00330.1.sm.mk, Zpz_sc00145.1.g00370.1.sm.mkhc, Zpz_sc00145.1.g00390.1.am.mk, Zpz_sc00145.1.g00400.1.am.mk, Zpz_sc00145.1.g00410.1.am.mk, Zpz_sc00145.1.g00520.1.am.mk, Zpz_sc00146.1.g00050.1.am.mk, Zpz_sc00146.1.g00100.1.am.mk, Zpz_sc00146.1.g00250.1.am.mk, Zpz_sc00146.1.g00410.1.sm.mkhc, Zpz_sc00146.1.g00420.1.am.mk, Zpz_sc00146.1.g00450.1.am.mk, Zpz_sc00146.1.g00530.1.sm.mkhc, Zpz_sc00146.1.g00550.1.sm.mkhc, Zpz_sc00146.1.g00560.1.sm.mk, Zpz_sc00146.1.g00580.1.sm.mkhc, Zpz_sc00146.1.g00590.1.sm.mkhc, Zpz_sc00146.1.g00600.1.sm.mk,
Zpz_sc00146.1.g00610.1.am.mk, Zpz_sc00146.1.g00660.1.sm.mk, Zpz_sc00146.1.g00690.1.am.mk, Zpz_sc00147.1.g00030.1.am.mk, Zpz_sc00147.1.g00040.1.sm.mk, Zpz_sc00148.1.g00030.1.sm.mk, Zpz_sc00148.1.g00050.1.sm.mkhc, Zpz_sc00148.1.g00060.1.sm.mk, Zpz_sc00148.1.g00080.1.sm.mk, Zpz_sc00148.1.g00090.1.sm.mk, Zpz_sc00148.1.g00100.1.sm.mkhc, Zpz_sc00148.1.g00110.1.sm.mk, Zpz_sc00148.1.g00120.1.sm.mkhc, Zpz_sc00148.1.g00130.1.sm.mk, Zpz_sc00148.1.g00160.1.sm.mk, Zpz_sc00148.1.g00170.1.sm.mkhc, Zpz_sc00148.1.g00180.1.sm.mk, Zpz_sc00148.1.g00190.1.sm.mkhc, Zpz_sc00148.1.g00200.1.sm.mk, Zpz_sc00148.1.g00280.1.sm.mkhc, Zpz_sc00148.1.g00320.1.sm.mk, Zpz_sc00148.1.g00330.1.es.mkhc, Zpz_sc00148.1.g00340.1.am.mkhc, Zpz_sc00148.1.g00360.1.sm.mk, Zpz_sc00148.1.g00400.1.am.mkhc,
Zpz_sc00148.1.g00410.1.am.mkhc, Zpz_sc00148.1.g00460.1.sm.mkhc, Zpz_sc00148.1.g00490.1.sm.mk, Zpz_sc00148.1.g00510.1.sm.mkhc, Zpz_sc00148.1.g00520.1.sm.mkhc, Zpz_sc00148.1.g00540.1.sm.mk, Zpz_sc00148.1.g00550.1.sm.mkhc, Zpz_sc00148.1.g00560.1.sm.mk, Zpz_sc00148.1.g00600.1.am.mk, Zpz_sc00148.1.g00630.1.sm.mkhc, Zpz_sc00148.1.g00640.1.am.mk, Zpz_sc00149.1.g00050.1.sm.mk, Zpz_sc00149.1.g00100.1.sm.mk, Zpz_sc00149.1.g00170.1.sm.mkhc, Zpz_sc00149.1.g00180.1.am.mk, Zpz_sc00149.1.g00270.1.sm.mk, Zpz_sc00149.1.g00280.1.sm.mkhc, Zpz_sc00149.1.g00340.1.am.mk, Zpz_sc00149.1.g00370.1.am.mk, Zpz_sc00149.1.g00380.1.sm.mk, Zpz_sc00149.1.g00440.1.sm.mk, Zpz_sc00149.1.g00490.1.sm.mkhc, Zpz_sc00149.1.g00520.1.sm.mkhc, Zpz_sc00149.1.g00550.1.am.mk, Zpz_sc00149.1.g00600.1.sm.mk,
Zpz_sc00149.1.g00610.1.sm.mk, Zpz_sc00149.1.g00620.1.am.mk, Zpz_sc00150.1.g00070.1.am.mkhc, Zpz_sc00150.1.g00110.1.am.mk, Zpz_sc00150.1.g00220.1.am.mk, Zpz_sc00150.1.g00230.1.am.mk, Zpz_sc00150.1.g00240.1.sm.mk, Zpz_sc00150.1.g00260.1.am.mk, Zpz_sc00150.1.g00300.1.sm.mkhc, Zpz_sc00150.1.g00450.1.sm.mkhc, Zpz_sc00151.1.g00020.1.am.mk, Zpz_sc00151.1.g00050.1.am.mk, Zpz_sc00151.1.g00100.1.am.mk, Zpz_sc00151.1.g00300.1.sm.mk, Zpz_sc00151.1.g00370.1.am.mk, Zpz_sc00152.1.g00130.1.sm.mk, Zpz_sc00152.1.g00220.1.sm.mkhc, Zpz_sc00152.1.g00270.1.sm.mkhc, Zpz_sc00153.1.g00060.1.sm.mkhc, Zpz_sc00153.1.g00070.1.sm.mkhc, Zpz_sc00153.1.g00080.1.sm.mkhc, Zpz_sc00153.1.g00150.1.am.mk, Zpz_sc00153.1.g00160.1.sm.mk, Zpz_sc00153.1.g00180.1.sm.mk, Zpz_sc00154.1.g00020.1.am.mk,
Zpz_sc00154.1.g00090.1.am.mk, Zpz_sc00154.1.g00110.1.am.mk, Zpz_sc00154.1.g00130.1.sm.mk, Zpz_sc00154.1.g00250.1.sm.mk, Zpz_sc00155.1.g00030.1.am.mkhc, Zpz_sc00155.1.g00100.1.sm.mk, Zpz_sc00155.1.g00130.1.sm.mk, Zpz_sc00155.1.g00200.1.am.mkhc, Zpz_sc00155.1.g00280.1.sm.mkhc, Zpz_sc00155.1.g00330.1.am.mkhc, Zpz_sc00155.1.g00350.1.am.mk, Zpz_sc00155.1.g00360.1.am.mkhc, Zpz_sc00155.1.g00380.1.am.mk, Zpz_sc00155.1.g00440.1.am.mk, Zpz_sc00155.1.g00450.1.sm.mkhc, Zpz_sc00155.1.g00470.1.am.mk, Zpz_sc00155.1.g00500.1.am.mk, Zpz_sc00155.1.g00550.1.sm.mk, Zpz_sc00155.1.g00560.1.sm.mk, Zpz_sc00155.1.g00570.1.sm.mk, Zpz_sc00156.1.g00020.1.am.mkhc, Zpz_sc00156.1.g00130.1.am.mk, Zpz_sc00156.1.g00220.1.sm.mk, Zpz_sc00156.1.g00240.1.am.mk, Zpz_sc00157.1.g00040.1.am.mk,
Zpz_sc00157.1.g00070.1.sm.mk, Zpz_sc00157.1.g00280.1.sm.mkhc, Zpz_sc00157.1.g00290.1.am.mk, Zpz_sc00157.1.g00500.1.sm.mk, Zpz_sc00157.1.g00510.1.am.mk, Zpz_sc00157.1.g00550.1.am.mk, Zpz_sc00157.1.g00560.1.sm.mkhc, Zpz_sc00157.1.g00590.1.am.mk, Zpz_sc00157.1.g00600.1.am.mk, Zpz_sc00157.1.g00610.1.sm.mk, Zpz_sc00157.1.g00630.1.am.mkhc, Zpz_sc00158.1.g00010.1.sm.mk, Zpz_sc00158.1.g00060.1.am.mk, Zpz_sc00158.1.g00090.1.am.mkhc, Zpz_sc00158.1.g00160.1.am.mk, Zpz_sc00158.1.g00220.1.sm.mkhc, Zpz_sc00158.1.g00250.1.sm.mk, Zpz_sc00158.1.g00350.1.sm.mk, Zpz_sc00158.1.g00360.1.am.mk, Zpz_sc00158.1.g00430.1.am.mkhc, Zpz_sc00158.1.g00460.1.sm.mk, Zpz_sc00158.1.g00550.1.am.mk, Zpz_sc00158.1.g00620.1.sm.mkhc, Zpz_sc00159.1.g00040.1.sm.mk, Zpz_sc00159.1.g00060.1.am.mk,
Zpz_sc00159.1.g00070.1.am.mk, Zpz_sc00159.1.g00090.1.sm.mkhc, Zpz_sc00159.1.g00110.1.sm.mk, Zpz_sc00159.1.g00120.1.am.mk, Zpz_sc00160.1.g00020.1.am.mkhc, Zpz_sc00160.1.g00050.1.am.mk, Zpz_sc00160.1.g00080.1.am.mk, Zpz_sc00160.1.g00130.1.sm.mkhc, Zpz_sc00160.1.g00210.1.sm.mkhc, Zpz_sc00160.1.g00220.1.sm.mkhc, Zpz_sc00160.1.g00250.1.sm.mkhc, Zpz_sc00160.1.g00280.1.am.mk, Zpz_sc00160.1.g00290.1.am.mkhc, Zpz_sc00160.1.g00340.1.sm.mkhc, Zpz_sc00160.1.g00390.1.sm.mkhc, Zpz_sc00160.1.g00430.1.am.mk, Zpz_sc00160.1.g00440.1.am.mk, Zpz_sc00160.1.g00460.1.es.mkhc, Zpz_sc00161.1.g00030.1.sm.mkhc, Zpz_sc00161.1.g00040.1.sm.mkhc, Zpz_sc00161.1.g00060.1.am.mk, Zpz_sc00161.1.g00070.1.sm.mk, Zpz_sc00161.1.g00090.1.sm.mk, Zpz_sc00161.1.g00130.1.am.mk, Zpz_sc00161.1.g00140.1.am.mkhc,
Zpz_sc00161.1.g00180.1.sm.mkhc, Zpz_sc00161.1.g00220.1.sm.mkhc, Zpz_sc00161.1.g00240.1.am.mkhc, Zpz_sc00161.1.g00260.1.am.mk, Zpz_sc00161.1.g00290.1.sm.mk, Zpz_sc00161.1.g00300.1.sm.mkhc, Zpz_sc00161.1.g00430.1.sm.mkhc, Zpz_sc00161.1.g00540.1.am.mk, Zpz_sc00161.1.g00560.1.am.mk, Zpz_sc00161.1.g00640.1.sm.mk, Zpz_sc00162.1.g00130.1.am.mk, Zpz_sc00162.1.g00250.1.am.mk, Zpz_sc00163.1.g00100.1.sm.mk, Zpz_sc00163.1.g00110.1.am.mk, Zpz_sc00163.1.g00180.1.sm.mkhc, Zpz_sc00164.1.g00050.1.sm.mkhc, Zpz_sc00164.1.g00100.1.sm.mkhc, Zpz_sc00164.1.g00110.1.sm.mk, Zpz_sc00164.1.g00170.1.sm.mk, Zpz_sc00164.1.g00240.1.am.mkhc, Zpz_sc00164.1.g00250.1.sm.mk, Zpz_sc00164.1.g00260.1.sm.mkhc, Zpz_sc00164.1.g00350.1.am.mk, Zpz_sc00164.1.g00410.1.sm.mk, Zpz_sc00164.1.g00420.1.am.mkhc,
Zpz_sc00164.1.g00450.1.sm.mkhc, Zpz_sc00165.1.g00030.1.sm.mkhc, Zpz_sc00165.1.g00040.1.sm.mkhc, Zpz_sc00165.1.g00130.1.sm.mk, Zpz_sc00165.1.g00140.1.am.mk, Zpz_sc00165.1.g00170.1.am.mk, Zpz_sc00165.1.g00190.1.sm.mkhc, Zpz_sc00165.1.g00370.1.sm.mk, Zpz_sc00165.1.g00380.1.sm.mkhc, Zpz_sc00165.1.g00440.1.am.mk, Zpz_sc00165.1.g00480.1.sm.mk, Zpz_sc00165.1.g00520.1.am.mk, Zpz_sc00165.1.g00530.1.sm.mk, Zpz_sc00165.1.g00620.1.am.mk, Zpz_sc00166.1.g00020.1.sm.mk, Zpz_sc00166.1.g00030.1.am.mk, Zpz_sc00166.1.g00100.1.sm.mkhc, Zpz_sc00166.1.g00120.1.am.mk, Zpz_sc00166.1.g00160.1.sm.mk, Zpz_sc00166.1.g00170.1.sm.mkhc, Zpz_sc00166.1.g00230.1.sm.mkhc, Zpz_sc00166.1.g00250.1.sm.mk, Zpz_sc00166.1.g00270.1.am.mk, Zpz_sc00166.1.g00290.1.am.mk, Zpz_sc00166.1.g00300.1.am.mk,
Zpz_sc00166.1.g00420.1.am.mk, Zpz_sc00166.1.g00430.1.sm.mk, Zpz_sc00167.1.g00080.1.sm.mkhc, Zpz_sc00167.1.g00110.1.am.mkhc, Zpz_sc00167.1.g00120.1.sm.mkhc, Zpz_sc00167.1.g00130.1.am.mk, Zpz_sc00167.1.g00140.1.sm.mkhc, Zpz_sc00167.1.g00200.1.sm.mkhc, Zpz_sc00167.1.g00210.1.am.mk, Zpz_sc00167.1.g00220.1.am.mk, Zpz_sc00167.1.g00250.1.am.mk, Zpz_sc00167.1.g00260.1.am.mk, Zpz_sc00167.1.g00340.1.sm.mkhc, Zpz_sc00168.1.g00030.1.sm.mkhc, Zpz_sc00168.1.g00040.1.am.mk, Zpz_sc00168.1.g00100.1.sm.mkhc, Zpz_sc00168.1.g00120.1.sm.mk, Zpz_sc00168.1.g00200.1.sm.mkhc, Zpz_sc00168.1.g00220.1.am.mk, Zpz_sc00168.1.g00280.1.sm.mk, Zpz_sc00168.1.g00300.1.sm.mkhc, Zpz_sc00168.1.g00360.1.sm.mk, Zpz_sc00168.1.g00420.1.sm.mkhc, Zpz_sc00168.1.g00430.1.sm.mk, Zpz_sc00168.1.g00440.1.sm.mkhc,
Zpz_sc00168.1.g00450.1.am.mk, Zpz_sc00168.1.g00540.1.am.mk, Zpz_sc00168.1.g00580.1.am.mk, Zpz_sc00168.1.g00700.1.sm.mkhc, Zpz_sc00169.1.g00020.1.am.mkhc, Zpz_sc00169.1.g00040.1.am.mk, Zpz_sc00169.1.g00060.1.sm.mk, Zpz_sc00169.1.g00110.1.sm.mkhc, Zpz_sc00169.1.g00140.1.am.mk, Zpz_sc00169.1.g00170.1.sm.mkhc, Zpz_sc00169.1.g00180.1.am.mkhc, Zpz_sc00169.1.g00450.1.am.mk, Zpz_sc00169.1.g00460.1.sm.mk, Zpz_sc00169.1.g00490.1.am.mk, Zpz_sc00169.1.g00510.1.sm.mkhc, Zpz_sc00169.1.g00610.1.sm.mkhc, Zpz_sc00170.1.g00020.1.sm.mk, Zpz_sc00171.1.g00020.1.am.mk, Zpz_sc00171.1.g00040.1.am.mkhc, Zpz_sc00171.1.g00130.1.sm.mk, Zpz_sc00171.1.g00150.1.sm.mkhc, Zpz_sc00171.1.g00170.1.sm.mk, Zpz_sc00171.1.g00180.1.am.mk, Zpz_sc00171.1.g00200.1.sm.mkhc, Zpz_sc00171.1.g00290.1.sm.mkhc,
Zpz_sc00171.1.g00340.1.am.mkhc, Zpz_sc00171.1.g00360.1.sm.mkhc, Zpz_sc00171.1.g00580.1.sm.mkhc, Zpz_sc00172.1.g00030.1.sm.mkhc, Zpz_sc00172.1.g00040.1.am.mk, Zpz_sc00172.1.g00070.1.am.mkhc, Zpz_sc00172.1.g00130.1.sm.mkhc, Zpz_sc00172.1.g00140.1.am.mk, Zpz_sc00172.1.g00150.1.sm.mkhc, Zpz_sc00172.1.g00170.1.sm.mkhc, Zpz_sc00172.1.g00190.1.am.mk, Zpz_sc00172.1.g00230.1.sm.mkhc, Zpz_sc00172.1.g00260.1.sm.mkhc, Zpz_sc00172.1.g00330.1.sm.mkhc, Zpz_sc00172.1.g00340.1.sm.mk, Zpz_sc00172.1.g00390.1.am.mk, Zpz_sc00172.1.g00530.1.sm.mk, Zpz_sc00172.1.g00600.1.sm.mkhc, Zpz_sc00174.1.g00010.1.sm.mk, Zpz_sc00174.1.g00040.1.sm.mkhc, Zpz_sc00174.1.g00180.1.am.mk, Zpz_sc00174.1.g00230.1.sm.mkhc, Zpz_sc00174.1.g00270.1.am.mk, Zpz_sc00174.1.g00310.1.am.mkhc, Zpz_sc00174.1.g00320.1.am.mk,
Zpz_sc00174.1.g00330.1.sm.mkhc, Zpz_sc00174.1.g00350.1.am.mk, Zpz_sc00174.1.g00440.1.sm.mkhc, Zpz_sc00174.1.g00450.1.sm.mkhc, Zpz_sc00174.1.g00480.1.sm.mkhc, Zpz_sc00174.1.g00500.1.am.mkhc, Zpz_sc00174.1.g00550.1.sm.mk, Zpz_sc00174.1.g00600.1.sm.mk, Zpz_sc00175.1.g00170.1.am.mk, Zpz_sc00175.1.g00180.1.sm.mk, Zpz_sc00175.1.g00240.1.am.mk, Zpz_sc00175.1.g00250.1.am.mk, Zpz_sc00175.1.g00270.1.sm.mkhc, Zpz_sc00175.1.g00340.1.sm.mk, Zpz_sc00175.1.g00350.1.am.mk, Zpz_sc00175.1.g00370.1.sm.mk, Zpz_sc00175.1.g00500.1.sm.mk, Zpz_sc00175.1.g00520.1.am.mk, Zpz_sc00175.1.g00530.1.am.mk, Zpz_sc00175.1.g00540.1.am.mkhc, Zpz_sc00176.1.g00060.1.sm.mk, Zpz_sc00177.1.g00040.1.sm.mk, Zpz_sc00177.1.g00190.1.am.mk, Zpz_sc00177.1.g00240.1.am.mk, Zpz_sc00179.1.g00080.1.sm.mkhc,
Zpz_sc00179.1.g00090.1.am.mk, Zpz_sc00179.1.g00130.1.am.mk, Zpz_sc00179.1.g00140.1.sm.mkhc, Zpz_sc00179.1.g00150.1.sm.mk, Zpz_sc00180.1.g00080.1.sm.mkhc, Zpz_sc00180.1.g00100.1.am.mk, Zpz_sc00180.1.g00120.1.sm.mk, Zpz_sc00180.1.g00160.1.sm.mkhc, Zpz_sc00180.1.g00190.1.sm.mkhc, Zpz_sc00180.1.g00250.1.sm.mkhc, Zpz_sc00180.1.g00290.1.am.mk, Zpz_sc00180.1.g00470.1.sm.mk, Zpz_sc00180.1.g00510.1.sm.mkhc, Zpz_sc00180.1.g00520.1.sm.mk, Zpz_sc00181.1.g00030.1.sm.mkhc, Zpz_sc00181.1.g00140.1.am.mk, Zpz_sc00181.1.g00150.1.sm.mkhc, Zpz_sc00181.1.g00180.1.sm.mk, Zpz_sc00181.1.g00210.1.am.mk, Zpz_sc00181.1.g00270.1.sm.mkhc, Zpz_sc00181.1.g00290.1.am.mk, Zpz_sc00181.1.g00300.1.sm.mkhc, Zpz_sc00181.1.g00330.1.sm.mkhc, Zpz_sc00181.1.g00390.1.sm.mkhc, Zpz_sc00181.1.g00440.1.am.mk,
Zpz_sc00181.1.g00450.1.sm.mk, Zpz_sc00181.1.g00460.1.es.mkhc, Zpz_sc00181.1.g00480.1.sm.mkhc, Zpz_sc00181.1.g00590.1.sm.mk, Zpz_sc00181.1.g00600.1.am.mk, Zpz_sc00181.1.g00610.1.sm.mk, Zpz_sc00182.1.g00010.1.am.mkhc, Zpz_sc00182.1.g00030.1.sm.mkhc, Zpz_sc00182.1.g00080.1.sm.mk, Zpz_sc00182.1.g00110.1.sm.mk, Zpz_sc00182.1.g00190.1.am.mk, Zpz_sc00183.1.g00030.1.sm.mkhc, Zpz_sc00183.1.g00040.1.sm.mk, Zpz_sc00183.1.g00070.1.am.mk, Zpz_sc00183.1.g00090.1.sm.mk, Zpz_sc00183.1.g00100.1.sm.mkhc, Zpz_sc00183.1.g00180.1.sm.mkhc, Zpz_sc00183.1.g00220.1.sm.mkhc, Zpz_sc00183.1.g00310.1.sm.mk, Zpz_sc00184.1.g00040.1.sm.mk, Zpz_sc00184.1.g00050.1.sm.mk, Zpz_sc00184.1.g00170.1.am.mk, Zpz_sc00185.1.g00010.1.am.mk, Zpz_sc00185.1.g00060.1.am.mk, Zpz_sc00185.1.g00070.1.am.mkhc,
Zpz_sc00185.1.g00090.1.sm.mkhc, Zpz_sc00186.1.g00060.1.am.mk, Zpz_sc00186.1.g00150.1.sm.mkhc, Zpz_sc00186.1.g00290.1.sm.mk, Zpz_sc00187.1.g00190.1.sm.mk, Zpz_sc00187.1.g00350.1.sm.mk, Zpz_sc00187.1.g00370.1.es.mkhc, Zpz_sc00187.1.g00390.1.sm.mkhc, Zpz_sc00187.1.g00400.1.am.mk, Zpz_sc00187.1.g00470.1.am.mkhc, Zpz_sc00187.1.g00500.1.am.mk, Zpz_sc00187.1.g00510.1.am.mk, Zpz_sc00187.1.g00600.1.sm.mk, Zpz_sc00187.1.g00610.1.am.mk, Zpz_sc00187.1.g00650.1.am.mk, Zpz_sc00187.1.g00690.1.sm.mk, Zpz_sc00188.1.g00020.1.sm.mk, Zpz_sc00188.1.g00140.1.am.mk, Zpz_sc00188.1.g00240.1.sm.mk, Zpz_sc00188.1.g00280.1.sm.mk, Zpz_sc00188.1.g00330.1.sm.mkhc, Zpz_sc00188.1.g00420.1.am.mk, Zpz_sc00188.1.g00430.1.am.mkhc, Zpz_sc00188.1.g00510.1.sm.mkhc, Zpz_sc00188.1.g00520.1.sm.mkhc,
Zpz_sc00188.1.g00580.1.sm.mkhc, Zpz_sc00188.1.g00590.1.am.mk, Zpz_sc00189.1.g00070.1.sm.mk, Zpz_sc00189.1.g00090.1.am.mk, Zpz_sc00189.1.g00120.1.am.mk, Zpz_sc00189.1.g00130.1.sm.mk, Zpz_sc00189.1.g00240.1.sm.mkhc, Zpz_sc00189.1.g00250.1.am.mk, Zpz_sc00190.1.g00020.1.sm.mk, Zpz_sc00190.1.g00070.1.am.mk, Zpz_sc00190.1.g00130.1.sm.mkhc, Zpz_sc00190.1.g00170.1.am.mkhc, Zpz_sc00190.1.g00240.1.am.mk, Zpz_sc00190.1.g00280.1.sm.mkhc, Zpz_sc00191.1.g00050.1.am.mk, Zpz_sc00192.1.g00040.1.am.mk, Zpz_sc00192.1.g00050.1.sm.mk, Zpz_sc00192.1.g00110.1.sm.mkhc, Zpz_sc00192.1.g00150.1.sm.mk, Zpz_sc00192.1.g00160.1.am.mk, Zpz_sc00192.1.g00210.1.sm.mk, Zpz_sc00192.1.g00220.1.am.mk, Zpz_sc00192.1.g00230.1.sm.mk, Zpz_sc00192.1.g00260.1.sm.mkhc, Zpz_sc00192.1.g00280.1.sm.mk,
Zpz_sc00192.1.g00300.1.sm.mkhc, Zpz_sc00192.1.g00340.1.am.mk, Zpz_sc00192.1.g00360.1.sm.mkhc, Zpz_sc00192.1.g00410.1.sm.mkhc, Zpz_sc00192.1.g00430.1.sm.mk, Zpz_sc00192.1.g00470.1.am.mk, Zpz_sc00193.1.g00080.1.am.mk, Zpz_sc00194.1.g00020.1.am.mk, Zpz_sc00194.1.g00030.1.am.mk, Zpz_sc00194.1.g00070.1.sm.mk, Zpz_sc00194.1.g00100.1.sm.mkhc, Zpz_sc00194.1.g00110.1.am.mk, Zpz_sc00194.1.g00170.1.sm.mkhc, Zpz_sc00194.1.g00180.1.sm.mk, Zpz_sc00194.1.g00230.1.sm.mk, Zpz_sc00194.1.g00240.1.am.mk, Zpz_sc00194.1.g00460.1.am.mk, Zpz_sc00194.1.g00490.1.am.mk, Zpz_sc00194.1.g00500.1.sm.mkhc, Zpz_sc00194.1.g00530.1.sm.mk, Zpz_sc00194.1.g00560.1.sm.mk, Zpz_sc00195.1.g00030.1.am.mkhc, Zpz_sc00195.1.g00110.1.am.mk, Zpz_sc00195.1.g00130.1.sm.mkhc, Zpz_sc00195.1.g00210.1.am.mk,
Zpz_sc00195.1.g00220.1.sm.mkhc, Zpz_sc00195.1.g00240.1.sm.mkhc, Zpz_sc00195.1.g00250.1.es.mkhc, Zpz_sc00196.1.g00010.1.sm.mk, Zpz_sc00196.1.g00020.1.sm.mk, Zpz_sc00196.1.g00030.1.sm.mkhc, Zpz_sc00196.1.g00040.1.sm.mkhc, Zpz_sc00196.1.g00110.1.am.mk, Zpz_sc00196.1.g00130.1.sm.mk, Zpz_sc00196.1.g00180.1.am.mk, Zpz_sc00196.1.g00220.1.sm.mkhc, Zpz_sc00196.1.g00250.1.sm.mk, Zpz_sc00196.1.g00280.1.sm.mk, Zpz_sc00196.1.g00330.1.am.mk, Zpz_sc00196.1.g00340.1.am.mk, Zpz_sc00196.1.g00350.1.sm.mk, Zpz_sc00196.1.g00360.1.sm.mk, Zpz_sc00196.1.g00400.1.am.mk, Zpz_sc00196.1.g00420.1.am.mk, Zpz_sc00196.1.g00430.1.sm.mk, Zpz_sc00196.1.g00460.1.am.mkhc, Zpz_sc00196.1.g00470.1.am.mk, Zpz_sc00196.1.g00500.1.sm.mkhc, Zpz_sc00196.1.g00540.1.sm.mkhc, Zpz_sc00196.1.g00550.1.am.mk,
Zpz_sc00197.1.g00090.1.am.mk, Zpz_sc00197.1.g00120.1.am.mk, Zpz_sc00197.1.g00130.1.sm.mkhc, Zpz_sc00197.1.g00160.1.sm.mkhc, Zpz_sc00197.1.g00270.1.sm.mk, Zpz_sc00197.1.g00300.1.sm.mkhc, Zpz_sc00197.1.g00320.1.sm.mkhc, Zpz_sc00197.1.g00370.1.sm.mk, Zpz_sc00197.1.g00420.1.sm.mk, Zpz_sc00197.1.g00480.1.am.mkhc, Zpz_sc00198.1.g00120.1.am.mkhc, Zpz_sc00199.1.g00020.1.am.mk, Zpz_sc00200.1.g00030.1.sm.mkhc, Zpz_sc00200.1.g00040.1.sm.mk, Zpz_sc00200.1.g00090.1.sm.mk, Zpz_sc00200.1.g00180.1.sm.mk, Zpz_sc00200.1.g00190.1.sm.mk, Zpz_sc00200.1.g00200.1.sm.mk, Zpz_sc00200.1.g00250.1.sm.mk, Zpz_sc00200.1.g00260.1.sm.mkhc, Zpz_sc00200.1.g00280.1.sm.mkhc, Zpz_sc00200.1.g00310.1.sm.mk, Zpz_sc00200.1.g00360.1.am.mk, Zpz_sc00200.1.g00380.1.sm.mkhc, Zpz_sc00200.1.g00390.1.am.mkhc,
Zpz_sc00200.1.g00450.1.sm.mk, Zpz_sc00200.1.g00460.1.sm.mkhc, Zpz_sc00200.1.g00550.1.am.mk, Zpz_sc00201.1.g00010.1.sm.mk, Zpz_sc00201.1.g00070.1.sm.mk, Zpz_sc00201.1.g00150.1.sm.mkhc, Zpz_sc00205.1.g00010.1.am.mk, Zpz_sc00205.1.g00070.1.sm.mkhc, Zpz_sc00205.1.g00110.1.sm.mkhc, Zpz_sc00206.1.g00030.1.sm.mkhc, Zpz_sc00206.1.g00070.1.sm.mkhc, Zpz_sc00206.1.g00100.1.sm.mkhc, Zpz_sc00206.1.g00130.1.am.mk, Zpz_sc00206.1.g00160.1.am.mk, Zpz_sc00206.1.g00390.1.am.mk, Zpz_sc00206.1.g00420.1.sm.mkhc, Zpz_sc00206.1.g00430.1.sm.mk, Zpz_sc00206.1.g00440.1.sm.mk, Zpz_sc00206.1.g00450.1.am.mk, Zpz_sc00206.1.g00460.1.sm.mk, Zpz_sc00206.1.g00470.1.sm.mkhc, Zpz_sc00206.1.g00500.1.am.mk, Zpz_sc00208.1.g00020.1.am.mk, Zpz_sc00208.1.g00040.1.am.mk, Zpz_sc00208.1.g00110.1.sm.mk,
Zpz_sc00208.1.g00120.1.sm.mkhc, Zpz_sc00208.1.g00130.1.sm.mk, Zpz_sc00208.1.g00140.1.sm.mk, Zpz_sc00208.1.g00250.1.sm.mkhc, Zpz_sc00208.1.g00280.1.sm.mkhc, Zpz_sc00208.1.g00370.1.am.mk, Zpz_sc00208.1.g00410.1.sm.mk, Zpz_sc00209.1.g00060.1.sm.mkhc, Zpz_sc00209.1.g00110.1.sm.mk, Zpz_sc00209.1.g00140.1.am.mkhc, Zpz_sc00209.1.g00190.1.am.mk, Zpz_sc00209.1.g00220.1.am.mkhc, Zpz_sc00209.1.g00230.1.am.mkhc, Zpz_sc00209.1.g00240.1.sm.mk, Zpz_sc00209.1.g00250.1.sm.mkhc, Zpz_sc00209.1.g00260.1.sm.mkhc, Zpz_sc00209.1.g00280.1.sm.mkhc, Zpz_sc00209.1.g00360.1.am.mk, Zpz_sc00209.1.g00370.1.sm.mk, Zpz_sc00209.1.g00380.1.am.mk, Zpz_sc00209.1.g00390.1.am.mk, Zpz_sc00209.1.g00410.1.sm.mk, Zpz_sc00209.1.g00420.1.sm.mkhc, Zpz_sc00209.1.g00450.1.sm.mkhc, Zpz_sc00209.1.g00520.1.sm.mkhc,
Zpz_sc00209.1.g00590.1.sm.mkhc, Zpz_sc00209.1.g00600.1.am.mk, Zpz_sc00210.1.g00210.1.sm.mkhc, Zpz_sc00210.1.g00230.1.sm.mkhc, Zpz_sc00210.1.g00250.1.sm.mk, Zpz_sc00210.1.g00330.1.am.mk, Zpz_sc00210.1.g00340.1.sm.mkhc, Zpz_sc00210.1.g00350.1.sm.mk, Zpz_sc00210.1.g00480.1.es.mkhc, Zpz_sc00210.1.g00490.1.sm.mkhc, Zpz_sc00210.1.g00510.1.sm.mk, Zpz_sc00211.1.g00090.1.am.mk, Zpz_sc00212.1.g00050.1.am.mk, Zpz_sc00213.1.g00020.1.am.mk, Zpz_sc00213.1.g00100.1.sm.mkhc, Zpz_sc00213.1.g00280.1.sm.mk, Zpz_sc00214.1.g00060.1.sm.mkhc, Zpz_sc00214.1.g00090.1.sm.mk, Zpz_sc00214.1.g00150.1.sm.mkhc, Zpz_sc00215.1.g00130.1.sm.mk, Zpz_sc00216.1.g00070.1.am.mkhc, Zpz_sc00216.1.g00090.1.am.mk, Zpz_sc00216.1.g00100.1.sm.mkhc, Zpz_sc00216.1.g00150.1.am.mk, Zpz_sc00216.1.g00160.1.am.mk,
Zpz_sc00216.1.g00170.1.am.mk, Zpz_sc00217.1.g00070.1.sm.mk, Zpz_sc00217.1.g00130.1.sm.mk, Zpz_sc00217.1.g00140.1.sm.mk, Zpz_sc00218.1.g00060.1.am.mk, Zpz_sc00218.1.g00070.1.am.mk, Zpz_sc00218.1.g00230.1.am.mk, Zpz_sc00219.1.g00110.1.am.mk, Zpz_sc00219.1.g00140.1.am.mkhc, Zpz_sc00219.1.g00160.1.sm.mk, Zpz_sc00219.1.g00240.1.am.mk, Zpz_sc00219.1.g00260.1.sm.mkhc, Zpz_sc00219.1.g00280.1.am.mk, Zpz_sc00219.1.g00290.1.sm.mk, Zpz_sc00220.1.g00020.1.am.mk, Zpz_sc00220.1.g00030.1.sm.mkhc, Zpz_sc00220.1.g00050.1.sm.mkhc, Zpz_sc00220.1.g00160.1.am.mk, Zpz_sc00220.1.g00180.1.am.mkhc, Zpz_sc00220.1.g00190.1.sm.mk, Zpz_sc00220.1.g00310.1.sm.mkhc, Zpz_sc00220.1.g00320.1.sm.mk, Zpz_sc00220.1.g00350.1.sm.mkhc, Zpz_sc00221.1.g00050.1.sm.mk, Zpz_sc00221.1.g00100.1.am.mkhc,
Zpz_sc00221.1.g00270.1.sm.mkhc, Zpz_sc00222.1.g00060.1.sm.mk, Zpz_sc00222.1.g00090.1.am.mk, Zpz_sc00222.1.g00100.1.sm.mkhc, Zpz_sc00222.1.g00190.1.sm.mkhc, Zpz_sc00223.1.g00110.1.sm.mkhc, Zpz_sc00223.1.g00120.1.sm.mkhc, Zpz_sc00223.1.g00180.1.am.mk, Zpz_sc00223.1.g00190.1.am.mkhc, Zpz_sc00223.1.g00310.1.sm.mk, Zpz_sc00223.1.g00350.1.sm.mk, Zpz_sc00223.1.g00360.1.sm.mkhc, Zpz_sc00223.1.g00450.1.am.mk, Zpz_sc00223.1.g00490.1.sm.mk, Zpz_sc00224.1.g00070.1.am.mk, Zpz_sc00224.1.g00100.1.am.mk, Zpz_sc00224.1.g00200.1.sm.mkhc, Zpz_sc00225.1.g00020.1.am.mk, Zpz_sc00225.1.g00140.1.sm.mk, Zpz_sc00225.1.g00160.1.sm.mk, Zpz_sc00225.1.g00170.1.sm.mk, Zpz_sc00225.1.g00180.1.sm.mk, Zpz_sc00226.1.g00010.1.am.mk, Zpz_sc00226.1.g00070.1.sm.mk, Zpz_sc00226.1.g00160.1.sm.mkhc

Regulon: Zpz_sc03228.1.g00010.1.am.mk targets
